One subsystem of AGORA2 Cupriavidus metallidurans CH34, a genome-scale metabolic model of Cupriavidus metallidurans CH34, version 2.01: 18 reactions and 4 genes.

- L-alanyl-L-aspartate + H2O ⇌ L-alanine + L-aspartate in the cytosol. Hydrolysis of L-alanyl-L-aspartate (EC 3.4.11.23), encoded by RMET_RS07225 or RMET_RS14085 or RMET_RS04415 or RMET_RS07085 or RMET_RS07085.
- L-alanyl-L-glutamine + H2O ⇌ L-alanine + L-glutamine in the cytosol. Hydrolysis of L-alanyl-L-glutamine (EC 3.4.11.23), encoded by RMET_RS07225 or RMET_RS14085 or RMET_RS04415 or RMET_RS07085 or RMET_RS07085.
- L-alanyl-L-glutamate + H2O ⇌ L-alanine + L-glutamate in the cytosol. Hydrolysis of L-alanyl-L-glutamate (EC 3.4.11.23), encoded by RMET_RS07225 or RMET_RS14085 or RMET_RS04415 or RMET_RS07085 or RMET_RS07085.
- L-alanylglycine + H2O ⇌ L-alanine + Glycine in the cytosol. Hydrolysis of L-alanylglycine (EC 3.4.11.23), encoded by RMET_RS07225 or RMET_RS14085 or RMET_RS04415 or RMET_RS07085 or RMET_RS07085.
- L-alanyl-L-histidine + H2O ⇌ L-alanine + L-histidine in the cytosol. Hydrolysis of L-alanyl-L-histidine (EC 3.4.11.23), encoded by RMET_RS07225 or RMET_RS14085 or RMET_RS04415 or RMET_RS07085 or RMET_RS07085.
- L-alanyl-L-leucine + H2O ⇌ L-alanine + L-leucine in the cytosol. Hydrolysis of L-alanyl-L-leucine (EC 3.4.11.23), encoded by RMET_RS07225 or RMET_RS14085 or RMET_RS04415 or RMET_RS07085 or RMET_RS07085.
- L-alanyl-L-threonine + H2O ⇌ L-alanine + L-threonine in the cytosol. Hydrolysis of L-alanyl-L-threonine (EC 3.4.11.23), encoded by RMET_RS07225 or RMET_RS14085 or RMET_RS04415 or RMET_RS07085 or RMET_RS07085.
- H2O + L-methionyl-L-alanine ⇌ L-alanine + L-methionine in the cytosol. Hydrolysis of L-methionyl-L-alanine (EC 3.4.11.23), encoded by RMET_RS07225 or RMET_RS14085 or RMET_RS04415 or RMET_RS07085 or RMET_RS07085.
- Glycyl-L-methionine + H2O ⇌ Glycine + L-methionine in the cytosol. Hydrolysis of Glycyl-L-methionine (EC 3.4.11.23), encoded by RMET_RS07225 or RMET_RS14085 or RMET_RS04415 or RMET_RS07085 or RMET_RS07085.
- Glycyl-L-asparagine + H2O ⇌ L-asparagine + Glycine in the cytosol. Hydrolysis of Glycyl-L-asparagine (EC 3.4.11.23), encoded by RMET_RS07225 or RMET_RS14085 or RMET_RS04415 or RMET_RS07085 or RMET_RS07085.
- Glycyl-L-aspartate + H2O ⇌ L-aspartate + Glycine in the cytosol. Hydrolysis of Glycyl-L-aspartate (EC 3.4.11.23), encoded by RMET_RS07225 or RMET_RS14085 or RMET_RS04415 or RMET_RS07085 or RMET_RS07085.
- Glycyl-L-glutamine + H2O ⇌ L-glutamine + Glycine in the cytosol. Hydrolysis of Glycyl-L-glutamine (EC 3.4.11.23), encoded by RMET_RS07225 or RMET_RS14085 or RMET_RS04415 or RMET_RS07085 or RMET_RS07085.
- Glycyl-L-glutamate + H2O ⇌ L-glutamate + Glycine in the cytosol. Hydrolysis of Glycyl-L-glutamate (EC 3.4.11.23), encoded by RMET_RS07225 or RMET_RS14085 or RMET_RS04415 or RMET_RS07085 or RMET_RS07085.
- Glycylleucine + H2O ⇌ Glycine + L-leucine in the cytosol. Hydrolysis of Glycylleucine (EC 3.4.11.2), encoded by RMET_RS07225 or RMET_RS14085 or RMET_RS04415 or RMET_RS07085 or RMET_RS07085.
- Glycylphenylalanine + H2O ⇌ Glycine + L-phenylalanine in the cytosol. Hydrolysis of Glycylphenylalanine (EC 3.4.11.2), encoded by RMET_RS07225 or RMET_RS14085 or RMET_RS04415 or RMET_RS07085 or RMET_RS07085.
- Glycylproline + H2O ⇌ Glycine + L-proline in the cytosol. Hydrolysis of Prolylglycine (EC 3.4.13.18), encoded by RMET_RS07225 or RMET_RS14085 or RMET_RS04415 or RMET_RS07085 or RMET_RS07085.
- Glycyl-L-tyrosine + H2O ⇌ Glycine + L-tyrosine in the cytosol. Hydrolysis of Glycyl-L-tyrosine (EC 3.4.11.23), encoded by RMET_RS07225 or RMET_RS14085 or RMET_RS04415 or RMET_RS07085 or RMET_RS07085.
- Gly-Cys + H2O → L-cysteine + Glycine in the cytosol. Gly-Cys aminopeptidase, encoded by RMET_RS07225 or RMET_RS14085 or RMET_RS04415 or RMET_RS07085 or RMET_RS07085.

Subsystem: Peptide metabolism